A KEGG organism pathway
Organism: Citrobacter amalonaticus Y19 (Prokaryotes > Bacteria > Enterobacteria > Citrobacter)
Derived from the reference map by orthology, which does not show that the pathway is active here.

Reaction sequence 1:
Step 1: L-Glutamine => Carbamoyl phosphate. 2 ATP + L-Glutamine + HCO3- + H2O <=> 2 ADP + Orthophosphate + L-Glutamate + Carbamoyl phosphate (R00575, EC 6.3.5.5). Catalysed by carbamoyl-phosphate synthase large subunit: carB (F384_00175); carbamoyl-phosphate synthase small subunit: F384_00170.
Step 2: Carbamoyl phosphate => N-Carbamoyl-L-aspartate. Carbamoyl phosphate + L-Aspartate <=> Orthophosphate + N-Carbamoyl-L-aspartate (R01397, EC 2.1.3.2). Catalysed by aspartate carbamoyltransferase catalytic subunit: F384_24495; aspartate carbamoyltransferase regulatory subunit: F384_24490.
Step 3: N-Carbamoyl-L-aspartate <=> (S)-Dihydroorotate. (S)-Dihydroorotate + H2O <=> N-Carbamoyl-L-aspartate (R01993, EC 3.5.2.3). Catalysed by dihydroorotase: F384_24410, F384_05260.
Step 4: (S)-Dihydroorotate <=> Orotate. (S)-Dihydroorotate + Quinone <=> Orotate + Hydroquinone (R01868, EC 1.3.5.2). Catalysed by dihydroorotate dehydrogenase: F384_04510.
Step 5: Orotate + 5-Phospho-alpha-D-ribose 1-diphosphate <=> Orotidine 5'-phosphate. Orotidine 5'-phosphate + Diphosphate <=> Orotate + 5-Phospho-alpha-D-ribose 1-diphosphate (R01870, EC 2.4.2.10). Catalysed by orotate phosphoribosyltransferase: pyrE (F384_19670).
Step 6: Orotidine 5'-phosphate => UMP. Orotidine 5'-phosphate <=> UMP + CO2 (R00965, EC 4.1.1.23). Catalysed by orotidine-5'-phosphate decarboxylase: F384_07990.

Reaction sequence 2:
Step 1: UDP => dUDP. dUDP + Thioredoxin disulfide + H2O <=> Thioredoxin + UDP (R02018, EC 1.17.4.1). Catalysed by ribonucleoside-diphosphate reductase alpha chain: F384_14570, F384_11975; ribonucleoside-diphosphate reductase beta chain: F384_14575, F384_11980.
Step 2: dUDP <=> dUTP. ATP + dUDP <=> ADP + dUTP (R02331, EC 2.7.4.6). Catalysed by nucleoside-diphosphate kinase: F384_13845.
Step 3: dUTP => dUMP. dUTP + H2O <=> dUMP + Diphosphate (R02100, EC 3.6.1.23). Catalysed by dUTP diphosphatase: F384_19660.
Step 4: dUMP => dTMP. dUMP + 5,10-Methylenetetrahydrofolate <=> Dihydrofolate + dTMP (R02101, EC 2.1.1.45). Catalysed by thymidylate synthase: F384_15320.
Step 5: dTMP => dTDP. ATP + dTMP <=> ADP + dTDP (R02094, EC 2.7.4.9). Catalysed by dTMP kinase: F384_05445.
Step 6: dTDP <=> dTTP. ATP + dTDP <=> ADP + dTTP (R02093, EC 2.7.4.6). Catalysed by nucleoside-diphosphate kinase: F384_13845.

Reaction sequence 3:
Step 1: UMP <=> UDP. ATP + UMP <=> ADP + UDP (R00158, EC 2.7.4.22). Catalysed by uridylate kinase: F384_00890.
Step 2: UDP <=> UTP. ATP + UDP <=> ADP + UTP (R00156, EC 2.7.4.6). Catalysed by nucleoside-diphosphate kinase: F384_13845.
Step 3: UTP => CTP. ATP + UTP + Ammonia <=> ADP + Orthophosphate + CTP (R00571, EC 6.3.4.2). Catalysed by CTP synthase: pyrG (F384_15075). Alternatively: ATP + UTP + L-Glutamine + H2O <=> ADP + Orthophosphate + CTP + L-Glutamate (R00573, EC 6.3.4.2). Catalysed by CTP synthase: pyrG.
Step 4: CTP <=> CDP. ATP + CDP <=> ADP + CTP (R00570, EC 2.7.4.6). Catalysed by nucleoside-diphosphate kinase: F384_13845.

Reaction sequence 4:
Step 1: ADP => dADP. dADP + Thioredoxin disulfide + H2O <=> Thioredoxin + ADP (R02017, EC 1.17.4.1). Catalysed by ribonucleoside-diphosphate reductase alpha chain: F384_14570, F384_11975; ribonucleoside-diphosphate reductase beta chain: F384_14575, F384_11980.
Step 2: dADP => dATP. ATP + dADP <=> ADP + dATP (R01137, EC 2.7.4.6). Catalysed by nucleoside-diphosphate kinase: F384_13845.
Step 3: New starting compound: GDP => dGDP. dGDP + Thioredoxin disulfide + H2O <=> GDP + Thioredoxin (R02019, EC 1.17.4.1). Catalysed by ribonucleoside-diphosphate reductase alpha chain: F384_14570, F384_11975; ribonucleoside-diphosphate reductase beta chain: F384_14575, F384_11980.
Step 4: dGDP => dGTP. ATP + dGDP <=> ADP + dGTP (R01857, EC 2.7.4.6). Catalysed by nucleoside-diphosphate kinase: F384_13845.
Step 5: New starting compound: CDP => dCDP. dCDP + Thioredoxin disulfide + H2O <=> Thioredoxin + CDP (R02024, EC 1.17.4.1). Catalysed by ribonucleoside-diphosphate reductase alpha chain: F384_14570, F384_11975; ribonucleoside-diphosphate reductase beta chain: F384_14575, F384_11980.
Step 6: dCDP <=> dCTP. ATP + dCDP <=> ADP + dCTP (R02326, EC 2.7.4.6). Catalysed by nucleoside-diphosphate kinase: F384_13845.
Step 7: New starting compound: UDP => dUDP. Reaction R02018 (F384_14570, F384_11975, F384_14575, F384_11980), as in step 1 of reaction sequence 2.
Step 8: dUDP <=> dUTP. Reaction R02331 (F384_13845), as in step 2 of reaction sequence 2.

Further reactions:
* 5,6-Dihydrouracil <=> 3-Ureidopropionate. 5,6-Dihydrouracil + H2O <=> 3-Ureidopropionate (R02269, EC 3.5.2.2). Catalysed by dihydropyrimidinase: F384_12820, F384_15855.
* (R)-5,6-Dihydrothymine <=> (R)-3-Ureidoisobutyrate. (R)-5,6-Dihydrothymine + H2O <=> (R)-3-Ureidoisobutyrate (R03055, EC 3.5.2.2). Catalysed by dihydropyrimidinase: F384_12820, F384_15855.
* 3-Oxopropanoate => 3-Hydroxypropanoate. 3-Hydroxypropanoate + NADP+ <=> 3-Oxopropanoate + NADPH + H+ (R09289, EC 1.1.1.-). Catalysed by 3-hydroxy acid dehydrogenase / malonic semialdehyde reductase: F384_06845.
* Uracil => UMP. UMP + Diphosphate <=> Uracil + 5-Phospho-alpha-D-ribose 1-diphosphate (R00966, EC 2.4.2.9). Catalysed by uracil phosphoribosyltransferase: upp (F384_13745).
* UMP => Uridine. UMP + H2O <=> Uridine + Orthophosphate (R00963, EC 3.1.3.5, 3.1.3.-). Catalysed by 5'-nucleotidase: F384_02965; 5'/3'-nucleotidase: surE (F384_14940); pyrimidine 5'-nucleotidase: F384_16135; 5'-nucleotidase / UDP-sugar diphosphatase: ushA (F384_02160).
* Uridine => UMP. ATP + Uridine <=> ADP + UMP (R00964, EC 2.7.1.48). Catalysed by uridine kinase: F384_11110.
* Uracil <=> Pseudouridine 5'-phosphate. Uracil + D-Ribose 5-phosphate <=> Pseudouridine 5'-phosphate + H2O (R01055, EC 4.2.1.70). Catalysed by pseudouridylate synthase: F384_11545.
* UMP => Uracil. UMP + H2O <=> Uracil + D-Ribose 5-phosphate (R12955, EC 3.2.2.10). Catalysed by pyrimidine/purine-5'-nucleotide nucleosidase: F384_15145.
* Uridine => UMP. UTP + Uridine <=> UDP + UMP (R00967). Catalysed by uridine kinase: F384_11110.
* Uridine => UMP. GTP + Uridine <=> GDP + UMP (R00968, EC 2.7.1.48). Catalysed by uridine kinase: F384_11110.
* Uridine => UMP. ITP + Uridine <=> IDP + UMP (R00970). Catalysed by uridine kinase: F384_11110.
* Uridine => Uracil. Uridine + H2O <=> Uracil + D-Ribose (R01080, EC 3.2.2.3, 3.2.2.8). Catalysed by pyrimidine-specific ribonucleoside hydrolase: rihA (F384_02870); non-specific riboncleoside hydrolase: F384_00120.
* Uridine <=> Uracil. Uridine + Orthophosphate <=> Uracil + alpha-D-Ribose 1-phosphate (R01876, EC 2.4.2.2, 2.4.2.3). Catalysed by uridine phosphorylase: F384_20765; purine/pyrimidine-nucleoside phosphorylase: F384_01630.
* Uridine => UMP. dGTP + Uridine <=> dGDP + UMP (R01880). Catalysed by uridine kinase: F384_11110.
* Uridine => UMP. dTTP + Uridine <=> dTDP + UMP (R02097). Catalysed by uridine kinase: F384_11110.
* Uridine => UMP. dCTP + Uridine <=> dCDP + UMP (R02327). Catalysed by uridine kinase: F384_11110.
* Uridine => UMP. dUTP + Uridine <=> dUDP + UMP (R02332). Catalysed by uridine kinase: F384_11110.
* dUMP => dUDP. ATP + dUMP <=> ADP + dUDP (R02098, EC 2.7.4.9). Catalysed by dTMP kinase: F384_05445.
* dUMP => Deoxyuridine. dUMP + H2O <=> Deoxyuridine + Orthophosphate (R02102, EC 3.1.3.5, 3.1.3.89, 3.1.3.-). Catalysed by 5'-nucleotidase: F384_02965; 5'/3'-nucleotidase: surE; 5'-nucleotidase: F384_15560; 5'-deoxynucleotidase: F384_12230; pyrimidine 5'-nucleotidase: F384_16135; 5'-nucleotidase / UDP-sugar diphosphatase: ushA.
* Deoxyuridine => dUMP. ATP + Deoxyuridine <=> ADP + dUMP (R02099, EC 2.7.1.21). Catalysed by thymidine kinase: F384_08185.
* Deoxyuridine <=> Uracil. Deoxyuridine + Orthophosphate <=> Uracil + 2-Deoxy-D-ribose 1-phosphate (R02484, EC 2.4.2.3, 2.4.2.4). Catalysed by uridine phosphorylase: F384_20765; thymidine phosphorylase: F384_16095.
* dTMP => Thymidine. dTMP + H2O <=> Thymidine + Orthophosphate (R01569, EC 3.1.3.5, 3.1.3.89, 3.1.3.-). Catalysed by 5'-nucleotidase: F384_02965; 5'/3'-nucleotidase: surE; 5'-nucleotidase: F384_15560; 5'-deoxynucleotidase: F384_12230; pyrimidine 5'-nucleotidase: F384_16135; 5'-nucleotidase / UDP-sugar diphosphatase: ushA.
* Thymidine => dTMP. ATP + Thymidine <=> ADP + dTMP (R01567, EC 2.7.1.21). Catalysed by thymidine kinase: F384_08185.
* dTMP => Thymine. dTMP + H2O <=> Thymine + 2-Deoxy-D-ribose 1-phosphate (R12956, EC 3.2.2.10). Catalysed by pyrimidine/purine-5'-nucleotide nucleosidase: F384_15145.
* Thymidine <=> Thymine + 2-Deoxy-D-ribose 1-phosphate. Thymidine + Orthophosphate <=> Thymine + 2-Deoxy-D-ribose 1-phosphate (R01570, EC 2.4.2.2, 2.4.2.4). Catalysed by thymidine phosphorylase: F384_16095; purine/pyrimidine-nucleoside phosphorylase: F384_01630.
* dTTP => dTMP. dTTP + H2O <=> dTMP + Diphosphate (R11323, EC 3.6.1.9, 3.6.1.-). Catalysed by nucleoside triphosphate diphosphatase: mazG (F384_15080); nucleoside triphosphate pyrophosphatase: F384_17845.
* UTP => UMP. UTP + H2O <=> UMP + Diphosphate (R00662, EC 3.6.1.9, 3.6.1.-). Catalysed by nucleoside triphosphate diphosphatase: mazG; nucleoside triphosphate pyrophosphatase: F384_17845; UTP pyrophosphatase: F384_17015.
* UTP => dUTP. UTP + Formate <=> dUTP + CO2 + H2O (R11635, EC 1.1.98.6). Catalysed by ribonucleoside-triphosphate reductase (formate): F384_24445.
* CTP => CMP. CTP + H2O <=> CMP + Diphosphate (R00515, EC 3.6.1.65, 3.6.1.9, 3.6.1.-). Catalysed by nucleoside triphosphate diphosphatase: mazG; nucleoside triphosphate pyrophosphatase: F384_17845; (d)CTP diphosphatase: F384_05870.
* CMP => Cytosine. CMP + H2O <=> Cytosine + D-Ribose 5-phosphate (R00510, EC 3.2.2.10). Catalysed by pyrimidine/purine-5'-nucleotide nucleosidase: F384_15145.
* Cytosine => Uracil. Cytosine + H2O <=> Uracil + Ammonia (R00974, EC 3.5.4.1). Catalysed by cytosine/creatinine deaminase: F384_25990.
* Cytosine <=> Cytidine. Cytidine + Orthophosphate <=> Cytosine + alpha-D-Ribose 1-phosphate (R02296, EC 2.4.2.2). Catalysed by purine/pyrimidine-nucleoside phosphorylase: F384_01630.
* Cytidine => CMP. ATP + Cytidine <=> ADP + CMP (R00513, EC 2.7.1.48). Catalysed by uridine kinase: F384_11110.
* CMP => Cytidine. CMP + H2O <=> Cytidine + Orthophosphate (R00511, EC 3.1.3.5, 3.1.3.-). Catalysed by 5'-nucleotidase: F384_02965; 5'/3'-nucleotidase: surE; pyrimidine 5'-nucleotidase: F384_16135; 5'-nucleotidase / UDP-sugar diphosphatase: ushA.
* Cytidine => CMP. UTP + Cytidine <=> UDP + CMP (R00516). Catalysed by uridine kinase: F384_11110.
* CMP <=> CDP. ATP + CMP <=> ADP + CDP (R00512, EC 2.7.4.25). Catalysed by CMP/dCMP kinase: cmk (F384_04370).
* dCTP => dCMP. dCTP + H2O <=> dCMP + Diphosphate (R01668, EC 3.6.1.65). Catalysed by (d)CTP diphosphatase: F384_05870.
* dCMP => Deoxycytidine. dCMP + H2O <=> Deoxycytidine + Orthophosphate (R01664, EC 3.1.3.5, 3.1.3.89, 3.1.3.-). Catalysed by 5'-nucleotidase: F384_02965; 5'/3'-nucleotidase: surE; 5'-nucleotidase: F384_15560; 5'-deoxynucleotidase: F384_12230; pyrimidine 5'-nucleotidase: F384_16135; 5'-nucleotidase / UDP-sugar diphosphatase: ushA.
* dCMP <=> dCDP. ATP + dCMP <=> ADP + dCDP (R01665, EC 2.7.4.25). Catalysed by CMP/dCMP kinase: cmk.
* 2'-Deoxy-5-hydroxymethylcytidine-5'-diphosphate => 2'-Deoxy-5-hydroxymethylcytidine-5'-triphosphate. 2'-Deoxy-5-hydroxymethylcytidine-5'-diphosphate + ATP <=> 2'-Deoxy-5-hydroxymethylcytidine-5'-triphosphate + ADP (R00139, EC 2.7.4.6). Catalysed by nucleoside-diphosphate kinase: F384_13845.
* Deoxycytidine => Deoxyuridine. Deoxycytidine + H2O <=> Deoxyuridine + Ammonia (R02485, EC 3.5.4.5). Catalysed by cytidine deaminase: F384_11460.
* dCTP => dUTP. dCTP + H2O <=> dUTP + Ammonia (R02325, EC 3.5.4.13). Catalysed by dCTP deaminase: F384_11105.
* Cytidine => CMP. GTP + Cytidine <=> GDP + CMP (R00517, EC 2.7.1.48). Catalysed by uridine kinase: F384_11110.
* Cytidine => CMP. dATP + Cytidine <=> dADP + CMP (R01548). Catalysed by uridine kinase: F384_11110.
* Cytidine => Uridine. Cytidine + H2O <=> Uridine + Ammonia (R01878, EC 3.5.4.5). Catalysed by cytidine deaminase: F384_11460.
* Cytidine => CMP. dGTP + Cytidine <=> dGDP + CMP (R02091). Catalysed by uridine kinase: F384_11110.
* Cytidine => Cytosine. Cytidine + H2O <=> Cytosine + D-Ribose (R02137, EC 3.2.2.8). Catalysed by pyrimidine-specific ribonucleoside hydrolase: rihA; non-specific riboncleoside hydrolase: F384_00120.
* Cytidine => CMP. dCTP + Cytidine <=> dCDP + CMP (R02371). Catalysed by uridine kinase: F384_11110.
* Cytidine => CMP. dUTP + Cytidine <=> dUDP + CMP (R02372). Catalysed by uridine kinase: F384_11110.
* CTP => dCTP. CTP + Formate <=> dCTP + CO2 + H2O (R11636, EC 1.1.98.6). Catalysed by ribonucleoside-triphosphate reductase (formate): F384_24445.
* 5-Methylcytosine => Thymine. 5-Methylcytosine + H2O <=> Thymine + Ammonia (R01411, EC 3.5.4.1). Catalysed by cytosine/creatinine deaminase: F384_25990.
* Pseudouridine => Pseudouridine 5'-phosphate. ATP + Pseudouridine <=> ADP + Pseudouridine 5'-phosphate (R03315, EC 2.7.1.83). Catalysed by pseudouridine kinase: F384_11550.
* 2',3'-Cyclic UMP => 3'-UMP. 2',3'-Cyclic UMP + H2O <=> 3'-UMP (R03538, EC 3.1.4.16). Catalysed by 2',3'-cyclic-nucleotide 2'-phosphodiesterase / 3'-nucleotidase: cpdB (F384_24190).
* 3'-UMP => Uridine. 3'-UMP + H2O <=> Uridine + Orthophosphate (R01877, EC 3.1.3.6). Catalysed by 2',3'-cyclic-nucleotide 2'-phosphodiesterase / 3'-nucleotidase: cpdB; 5'/3'-nucleotidase: surE.
* 2',3'-Cyclic CMP => 3'-CMP. 2',3'-Cyclic CMP + H2O <=> 3'-CMP (R03929, EC 3.1.4.16). Catalysed by 2',3'-cyclic-nucleotide 2'-phosphodiesterase / 3'-nucleotidase: cpdB.
* 3'-CMP => Cytidine. 3'-CMP + H2O <=> Cytidine + Orthophosphate (R02370, EC 3.1.3.6). Catalysed by 2',3'-cyclic-nucleotide 2'-phosphodiesterase / 3'-nucleotidase: cpdB; 5'/3'-nucleotidase: surE.

Name of this pathway: Pyrimidine metabolism - Citrobacter amalonaticus Y19
KEGG pathway cama00240
Class: Metabolism > Nucleotide metabolism

Modules complete in this genome:
* De novo pyrimidine biosynthesis, glutamine (+ PRPP) => UMP (M00051)
* Pyrimidine ribonucleotide biosynthesis, UMP => UDP/UTP,CDP/CTP (M00052)
* Deoxyribonucleotide biosynthesis, ADP/GDP/CDP/UDP => dATP/dGTP/dCTP/dUTP (M00053)
* Pyrimidine deoxyribonucleotide biosynthesis, UDP => dTTP (M00938)
